Phagosome - Abrus precatorius (Indian licorice)
KEGG pathway aprc04145
Organism: Abrus precatorius (Indian licorice) (Eukaryotes > Plants > Eudicots > Pea family)
Projected from a reference pathway through KEGG orthologs, so not all of it need apply to this organism.
Class: Cellular Processes > Transport and catabolism

## Interactions and regulation (reference wiring, genes placed by orthology)
  Key: -> activation, -| inhibition, => induced expression, =| repressed expression, --- binding, -+- dissociation, ..> indirect effect, -/- lost interaction, ... state change.
  113849007 [RAB5A] group (113849007 [RAB5A], 113855345 [RAB5A], 113855409 [RAB5A], 113871069 [RAB5A]) --- 113853303 [PIK3C3]
  113857265 [RAB7A] group (113857265 [RAB7A], 113866366 [RAB7A], 113871104 [RAB7A], 113872450 [RAB7A]) --- the complex of 113857529 [TUBA] group (113857529 [TUBA], 113857846 [TUBA], 113863456 [TUBA], 113864589 [TUBA], 113868033 [TUBA], 113869901 [TUBA], 113870991 [TUBA]) + 113847528 [TUBB] group (113847528 [TUBB], 113848463 [TUBB], 113850528 [TUBB], 113853649 [TUBB], 113856682 [TUBB], 113859181 [TUBB], 113860787 [TUBB], 113865507 [TUBB], 113873868 [TUBB])
  113857529 [TUBA] group --- 113847528 [TUBB] group

## Genes
  113871386: syntaxin-81-like [K08492]
  113872952: syntaxin-81 [K08492]
  113849770: 25.3 kDa vesicle transport protein [K08517]
  113870961: 25.3 kDa vesicle transport protein [K08517]
  113849007: ras-related protein RHN1 [K07887]
  113855345: ras-related protein RHN1-like isoform X1 [K07887]
  113855409: ras-related protein RHN1-like [K07887]
  113871069: ras-related protein RABF1 isoform X1 [K07887]
  113853303: phosphatidylinositol 3-kinase, root isoform isoform X1 [K00914; EC 2.7.1.137]
  113856615: V-type proton ATPase catalytic subunit A-like isoform X1 [K02145; EC 7.1.2.2]
  113857193: V-type proton ATPase catalytic subunit
  113863961: V-type proton ATPase subunit
  113873583: V-type proton ATPase subunit
  113863346: V-type proton ATPase subunit C-like [K02148]
  113867466: V-type proton ATPase subunit C-like isoform X1 [K02148]
  113857191: V-type proton ATPase subunit [K02149]
  113855278: V-type proton ATPase subunit E-like isoform X1 [K02150]
  113865584: V-type proton ATPase subunit E2 [K02150]
  113868602: V-type proton ATPase subunit E-like [K02150]
  113855411: V-type proton ATPase subunit F [K02151]
  113861548: V-type proton ATPase subunit F-like isoform X1 [K02151]
  113862518: V-type proton ATPase subunit G 1-like [K02152]
  113862867: V-type proton ATPase subunit G-like [K02152]
  113873139: V-type proton ATPase subunit G-like [K02152]
  113847957: V-type proton ATPase subunit e2-like [K02153]
  113856095: V-type proton ATPase subunit e1 [K02153]
  113853610: V-type proton ATPase subunit a1 isoform X1 [K02154]
  113857652: V-type proton ATPase subunit a1-like [K02154]
  113865653: V-type proton ATPase subunit a3-like isoform X1 [K02154]
  113865885: V-type proton ATPase subunit a3-like isoform X1 [K02154]
  113866297: V-type proton ATPase subunit a3-like [K02154]
  113866331: V-type proton ATPase subunit a2-like [K02154]
  113861585: V-type proton ATPase subunit d2 isoform X1 [K02146]
  113858307: V-type proton ATPase subunit H [K02144]
  113846024: V-type proton ATPase 16 kDa proteolipid subunit-like isoform X1 [K02155]
  113857940: V-type proton ATPase 16 kDa proteolipid subunit [K02155]
  113864414: V-type proton ATPase 16 kDa proteolipid subunit-like [K02155]
  113864510: V-type proton ATPase 16 kDa proteolipid subunit [K02155]
  113869513: V-type proton ATPase 16 kDa proteolipid subunit-like [K02155]
  113847367: V-type proton ATPase subunit c''2 isoform X1 [K03661]
  113857265: ras-related protein Rab7 [K07897; EC 3.6.5.2]
  113866366: ras-related protein Rab7 isoform X1 [K07897; EC 3.6.5.2]
  113871104: ras-related protein Rab7 isoform X1 [K07897; EC 3.6.5.2]
  113872450: ras-related protein Rab7 isoform X1 [K07897; EC 3.6.5.2]
  113857529: tubulin alpha-3 chain isoform X1 [K07374]
  113857846: tubulin alpha chain [K07374]
  113863456: tubulin alpha-3 chain-like [K07374]
  113864589: tubulin alpha chain-like isoform X1 [K07374]
  113868033: tubulin alpha-3 chain-like [K07374]
  113869901: tubulin alpha-2 chain isoform X1 [K07374]
  113870991: tubulin alpha chain isoform X1 [K07374]
  113847528: tubulin beta chain-like [K07375]
  113848463: tubulin beta chain [K07375]
  113850528: tubulin beta-6 chain-like isoform X1 [K07375]
  113853649: tubulin beta-1 chain [K07375]
  113856682: tubulin beta-4 chain-like [K07375]
  113859181: tubulin beta chain-like [K07375]
  113860787: tubulin beta-5 chain [K07375]
  113865507: tubulin beta chain [K07375]
  113873868: tubulin beta-1 chain [K07375]
  113848230: 1-phosphatidylinositol-3-phosphate 5-kinase FAB1A isoform X1 [K00921; EC 2.7.1.150]
  113849192: 1-phosphatidylinositol-3-phosphate 5-kinase FAB1B isoform X1 [K00921; EC 2.7.1.150]
  113857731: putative 1-phosphatidylinositol-3-phosphate 5-kinase FAB1C [K00921; EC 2.7.1.150]
  113871325: putative 1-phosphatidylinositol-3-phosphate 5-kinase FAB1D isoform X1 [K00921; EC 2.7.1.150]
  113852981: preprotein translocase subunit SECY, chloroplastic isoform X1 [K10956]
  113854115: protein transport protein Sec61 subunit alpha [K10956]
  113864757: protein transport protein Sec61 subunit alpha-like [K10956]
  113850367: protein transport protein Sec61 subunit beta-like [K09481]
  113850542: protein transport protein Sec61 subunit beta-like [K09481]
  113856449: protein transport protein Sec61 subunit beta-like [K09481]
  113857461: protein transport protein Sec61 subunit beta-like [K09481]
  113847812: protein transport protein Sec61 subunit gamma isoform X1 [K07342]
  113852742: protein transport protein Sec61 subunit gamma [K07342]
  113863950: calreticulin-3-like isoform X1 [K08057]
  113864485: calreticulin-3 isoform X1 [K08057]
  113872047: calreticulin [K08057]
  113853727: calnexin homolog [K08054]
  113867421: calnexin homolog isoform X1 [K08054]
  113848499: rac-like GTP-binding protein 5 isoform X1 [K04392]
  113853290: rac-like GTP-binding protein ARAC8 [K04392]
  113853806: rac-like GTP-binding protein RAC2 [K04392]
  113857434: rac-like GTP-binding protein RAC13 [K04392]
  113858796: rac-like GTP-binding protein RAC2 [K04392]
  113859010: rac-like GTP-binding protein RHO1 [K04392]
  113865439: rac-like GTP-binding protein RAC1 [K04392]
  113866395: rac-like GTP-binding protein RAC1 [K04392]
  113866997: rac-like GTP-binding protein ARAC7 [K04392]
